Organism: Galdieria sulphuraria
Source: MapMan bin assignment (Mercator4 X4, Ensembl Plants 39)

Genes assigned to this bin (1):
- Gasu_04120 (U3 snoRNP component Utp11p-like protein)

MapMan bin: Protein biosynthesis > cytosolic ribosome > small subunit (SSU) > SSU processome > UTP11 assembly factor
Identifier: 17.1.2.2.18
Parent bin: Protein biosynthesis > cytosolic ribosome > small subunit (SSU) > SSU processome
